# Coronavirus disease - COVID-19 - Herpailurus yagouaroundi (jaguarundi)
KEGG pathway pyu05171
Organism: Herpailurus yagouaroundi (jaguarundi) (Eukaryotes > Animals > Mammals > Carnivora)
Projected from a reference pathway through KEGG orthologs, so not all of it need apply to this organism.
Class: Human Diseases > Infectious disease: viral

Coronavirus disease of 2019 (COVID-19) is a highly contagious respiratory infection that is caused by the severe acute respiratory syndrome coronavirus 2 (SARS-CoV-2). SARS-CoV-2 infects alveolar epithelial cells [mainly alveolar epithelial type 2 (AEC2) cells] through the angiotensin-converting enzyme 2 (ACE2) receptor. Upon the occupancy of ACE2 by SARS-CoV-2, the increased serum level of free Angiotensin II (Ang II) due to a reduction of ACE2-mediated degradation promotes activation of the NF-kappa B pathway via Ang II type 1 receptor (AT1R), followed by  interleukin-6 (IL-6) production. SARS-CoV-2 also activates the innate immune system; macrophage stimulation triggers the overproduction of pro-inflammatory cytokines, including IL-6, and the "cytokine storm", which results in systemic inflammatory response syndrome and multiple organ failure. The combined effects of complement activation, dysregulated neutrophilia, endothelial injury, and hypercoagulability appear to be intertwined to drive the severe features of COVID-19.

## Interactions and regulation (reference wiring, genes placed by orthology)
* Key: -> activation, -| inhibition, => induced expression, =| repressed expression, --- binding, -+- dissociation, ..> indirect effect, -/- lost interaction, ... state change.
* Angiotensin II -> AGTR1
* ACE2 -/- Angiotensin (1-7)
* Angiotensin (1-7) -/- MAS1
* CYBB -> Superoxide/Hydrogen peroxide
* Superoxide/Hydrogen peroxide -> NFKB1/RELA
* NFKB1/RELA => TNF; IL6; IL1B; IL12A/IL12B; 121020779 [MMP3]; 121020759 [MMP1]/121020786 [MMP1]; 121017130 [CCL2]; CXCL8/121034438 [IL8]
* TNF -> TNFRSF1A
* TNFRSF1A -> NFKBIA/NFKBIB (indirect effect)
* HBEGF -> EGFR
* ADAM17 -> TNF; HBEGF; IL6R
* RNA -/- the complex of RPS2 group (RPS2, RPS3, RPS5, RPS6, RPS7, RPS8, RPS9, RPS10, RPS11, RPS13, RPS14, RPS15, RPS15A, RPS16, RPS18, RPS19, RPS21, RPS23, RPS24, RPS26, RPS27L, RPS27A, RPS28, RPS29, FAU, RPSA, 121016724 [RP-S2e], 121013299 [RP-S3Ae], 121011682 [RP-S4e], 121039916 [RP-S4e], 121020758 [RP-S6e], 121024675 [RP-S6e], 121037864 [RP-S6e], 121027511 [RP-S7e], 121044567 [RP-S8e], 121040498 [RP-S11e], 121041913 [RP-S13e], 121013581 [RP-S15e], 121040830 [RP-S15Ae], 121016226 [RP-S18e], 121036088 [RP-S21e], 121029234 [RP-S23e], 121024997 [RP-S27Ae], 121026147 [RP-S27Ae], 121030239 [RP-S28e], 121015234 [RP-S29e], 121012087 [RP-S30e]) + RPL3L group (RPL3L, RPL3, RPL4, RPL5, RPL7, RPL8, RPL9, RPL10, RPL10L, RPL11, RPL12, RPL13, RPL13A, RPL14, RPL15, RPL18A, RPL19, RPL22, RPL22L1, RPL23, RPL24, RSL24D1, RPL26L1, RPL26, RPL27, RPL27A, RPL32, RPL34, RPL35, RPL35A, RPL36, RPL37, RPL37A, RPL38, UBA52, RPL36A, RPL36AL, RPLP0, RPLP1, RPLP2, 121039464 [RP-L5e], 121036484 [RP-L9e], 121027418 [RP-L10e], 121044880 [RP-L10e], 121025584 [RP-L11e], 121019144 [RP-L12e], 121038522 [RP-L12e], 121039974 [RP-L12e], 121011543 [RP-L19e], 121023230 [RP-L21e], 121026696 [RP-L21e], 121026697 [RP-L21e], 121038581 [RP-L21e], 121025812 [RP-L26e], 121035175 [RP-L26e], 121041856 [RP-L27e], 121045305 [RP-L27Ae], 121020453 [RP-L29e], 121028109 [RP-L30e], 121039976 [RP-L31e], 121043172 [RP-L31e], 121025647 [RP-L32e], 121031885 [RP-L32e], 121011381 [RP-L35Ae], 121014143 [RP-L35Ae], 121027775 [RP-L37e], 121030232 [RP-L38e], 121030790 [RP-L39e], 121031306 [RP-L39e], 121016154 [RP-L44e], 121031597 [RP-LP0], 121034345 [RP-LP1], 121032386 [RP-LP2])
* IL6 -> IL6R
* IL6R -> IL6ST
* IL6ST -> JAK1
* JAK1 -> STAT3
* STAT3 -> NFKB1/RELA
* IL6 -> the complex of IL6R + IL6ST
* the complex of IL6R + IL6ST -> JAK1
* SYK -> PIK3CD group (PIK3CD, PIK3CB, PIK3CA, PIK3R2, PIK3R1, PIK3R3); PLCG1/PLCG2
* PLCG1/PLCG2 -> Diacylglycerol
* Diacylglycerol -> PRKCA/PRKCB/PRKCG
* TLR4/121026443 [TLR2]/121026463 [TLR2] -> MYD88
* MYD88 -> IRAK1/IRAK4
* IRAK1/IRAK4 -> TRAF6
* TRAF6 -> the complex of MAP3K7 + TAB2
* TLR7/TLR8 -> IRAK1/IRAK4
* TLR3 -> TRAF3
* TRAF3 -> the complex of IKBKE + TBK1
* the complex of IKBKE + TBK1 -> IRF3 (phosphorylation)
* IRF3 => 121034395 [IFNA]/121035166 [IFNA]; 121034394 [IFNB]
* MAP3K7 -> MAPK9/MAPK10/MAPK8 (indirect effect)
* MAP3K7 -> CHUK/IKBKB/IKBKG (phosphorylation)
* MAPK9/MAPK10/MAPK8 -> JUN/FOS (phosphorylation)
* CHUK/IKBKB/IKBKG phosphorylates NFKBIB/NFKBIA
* NFKB1/RELA => NLRP3
* ISG15 --- IFIH1
* IFIH1 -> MAVS
* MAVS -> TRAF3
* RIGI -> MAVS
* ISG15 --- IRF3
* CGAS -> Cyclic GMP-AMP
* Cyclic GMP-AMP -> STING1
* STING1 --- TBK1
* TBK1 -> IRF3
* IFNAR1/IFNAR2 --- JAK1/TYK2
* JAK1/TYK2 -> STAT1; STAT2 (phosphorylation)
* STAT2 --- IRF9
* IRF9 => ADAR; OAS3/OAS2/OAS1; MX1; EIF2AK2
* STAT1 --- IRF9
* C1R/C1S -> C2; 121022332 [C4]
* C5 -> C5 group (C5, C6, C7, C8A, C8B, C8G, C9); C5AR1
* C5AR1 -> SELP; VWF (indirect effect)
* C6 group (C6, C7, C8A, C8B, C8G, C9) -> C5 group
* MBL2 -> MASP1/MASP2
* MASP1/MASP2 -> MASP1; F2
* MASP1 -> CFD
* F2 -> F13A1/F13B

## Genes
* PIK3CD (121020585): phosphatidylinositol 4,5-bisphosphate 3-kinase catalytic subunit delta isoform isoform X1 [K00922; EC 2.7.1.153]
* PIK3CB (121033733): phosphatidylinositol 4,5-bisphosphate 3-kinase catalytic subunit beta isoform [K00922; EC 2.7.1.153]
* PIK3CA (121034018): phosphatidylinositol 4,5-bisphosphate 3-kinase catalytic subunit alpha isoform [K00922; EC 2.7.1.153]
* PLCG1 (121012188): 1-phosphatidylinositol 4,5-bisphosphate phosphodiesterase gamma-1 isoform X1 [K01116; EC 3.1.4.11]
* ACE (121015249): angiotensin-converting enzyme isoform X1 [K01283; EC 3.4.15.1]
* 121015251: LOW QUALITY PROTEIN: angiotensin-converting enzyme-like protein Ace3 [K01283; EC 3.4.15.1]
* F2 (121043464): prothrombin [K01313; EC 3.4.21.5]
* C1R (121022107): complement C1r subcomponent isoform X1 [K01330; EC 3.4.21.41]
* C1S (121022129): complement C1s subcomponent [K01331; EC 3.4.21.42]
* C2 (121022335): complement C2 isoform X1 [K01332; EC 3.4.21.43]
* CFD (121021311): complement factor D isoform X1 [K01334; EC 3.4.21.46]
* CFB (121022337): complement factor B [K01335; EC 3.4.21.47]
* 121020759: matrix metalloproteinase-1 (interstitial collagenase) [K01388; EC 3.4.24.7]
* 121020786: matrix metalloproteinase-1 (interstitial collagenase) [K01388; EC 3.4.24.7]
* 121020779: matrix metalloproteinase-3 (stromelysin 1, progelatinase) [K01394; EC 3.4.24.17]
* NFKB1 (121031875): nuclear factor NF-kappa-B p105 subunit isoform X1 [K02580]
* NFKBIB (121011486): NF-kappa-B inhibitor beta isoform X1 [K02581]
* PIK3R2 (121011002): phosphatidylinositol 3-kinase regulatory subunit beta [K02649]
* PIK3R1 (121014969): phosphatidylinositol 3-kinase regulatory subunit alpha isoform X1 [K02649]
* PIK3R3 (121027050): phosphatidylinositol 3-kinase regulatory subunit gamma [K02649]
* PRKCA (121015308): protein kinase C alpha type isoform X1 [K02677; EC 2.7.11.13]
* RPL10 (121025085): large subunit ribosomal protein L10e [K02866]
* 121027418: large subunit ribosomal protein L10e [K02866]
* RPL10L (121031715): large subunit ribosomal protein L10e [K02866]
* 121044880: large subunit ribosomal protein L10e [K02866]
* RPL11 (121023050): large subunit ribosomal protein L11e [K02868]
* 121025584: large subunit ribosomal protein L11e [K02868]
* 121019144: 60S ribosomal protein L12-like [K02870]
* RPL12 (121035021): 60S ribosomal protein L12 [K02870]
* 121038522: 60S ribosomal protein L12-like [K02870]
* 121039974: LOW QUALITY PROTEIN: 60S ribosomal protein L12-like [K02870]
* RPL13A (121018778): large subunit ribosomal protein L13Ae [K02872]
* RPL13 (121009940): large subunit ribosomal protein L13e [K02873]
* RPL14 (121033498): large subunit ribosomal protein L14e [K02875]
* RPL15 (121033594): large subunit ribosomal protein L15e [K02877]
* RPL18A (121010994): large subunit ribosomal protein L18Ae [K02882]
* 121011543: large subunit ribosomal protein L19e [K02885]
* RPL19 (121044900): large subunit ribosomal protein L19e [K02885]
* 121023230: 60S ribosomal protein L21-like [K02889]
* 121026696: 60S ribosomal protein L21-like [K02889]
* 121026697: 60S ribosomal protein L21-like [K02889]
* 121038581: 60S ribosomal protein L21 [K02889]
* RPL22 (121019895): large subunit ribosomal protein L22e [K02891]
* RPL22L1 (121033986): large subunit ribosomal protein L22e [K02891]
* RPL23 (121044894): large subunit ribosomal protein L23e [K02894]
* RPL24 (121036175): large subunit ribosomal protein L24e [K02896]
* RSL24D1 (121041732): large subunit ribosomal protein L24e [K02896]
* RPL26L1 (121011101): large subunit ribosomal protein L26e [K02898]
* RPL26 (121015933): large subunit ribosomal protein L26e [K02898]
* 121025812: large subunit ribosomal protein L26e [K02898]
* 121035175: large subunit ribosomal protein L26e [K02898]
* RPL27A (121018257): 60S ribosomal protein L27a [K02900]
* 121045305: 60S ribosomal protein L27a-like [K02900]
* 121041856: uncharacterized protein LOC121041856 [K02901]
* RPL27 (121045057): 60S ribosomal protein L27 [K02901]
* 121020453: LOW QUALITY PROTEIN: 60S ribosomal protein L29-like [K02905]
* 121028109: 60S ribosomal protein L30-like [K02908]
* 121039976: 60S ribosomal protein L31-like [K02910]
* 121043172: 60S ribosomal protein L31-like [K02910]
* 121025647: 60S ribosomal protein L32-like [K02912]
* 121031885: 60S ribosomal protein L32-like [K02912]
* RPL32 (121041239): 60S ribosomal protein L32 [K02912]
* RPL34 (121031424): large subunit ribosomal protein L34e [K02915]
* 121011381: 60S ribosomal protein L35a-like [K02917]
* 121014143: 60S ribosomal protein L35a-like [K02917]
* RPL35A (121036370): 60S ribosomal protein L35a [K02917]
* RPL35 (121034981): large subunit ribosomal protein L35e [K02918]
* RPL36 (121021341): large subunit ribosomal protein L36e [K02920]
* RPL37A (121031042): 60S ribosomal protein L37a [K02921]
* 121027775: large subunit ribosomal protein L37e [K02922]
* RPL37 (121044078): large subunit ribosomal protein L37e [K02922]
* RPL38 (121015378): large subunit ribosomal protein L38e [K02923]
* 121030232: large subunit ribosomal protein L38e [K02923]
* 121030790: 60S ribosomal protein L39-like [K02924]
* 121031306: 60S ribosomal protein L39-like [K02924]
* RPL3L (121019694): large subunit ribosomal protein L3e [K02925]
* RPL3 (121040326): large subunit ribosomal protein L3e [K02925]
* UBA52 (121011025): ubiquitin-60S ribosomal protein L40 [K02927]
* 121016154: 60S ribosomal protein L36a-like [K02929]
* RPL36A (121024959): 60S ribosomal protein L36a-like isoform X1 [K02929]
* RPL36AL (121031726): 60S ribosomal protein L36a-like [K02929]
* RPL4 (121041862): large subunit ribosomal protein L4e [K02930]
* RPL5 (121027483): large subunit ribosomal protein L5e [K02932]
* 121039464: large subunit ribosomal protein L5e [K02932]
* RPL7 (121038120): large subunit ribosomal protein L7e [K02937]
* RPL8 (121043173): large subunit ribosomal protein L8e [K02938]
* 121036484: large subunit ribosomal protein L9e [K02940]
* RPL9 (121036824): large subunit ribosomal protein L9e [K02940]
* RPLP0 (121010239): large subunit ribosomal protein LP0 [K02941]
* 121031597: large subunit ribosomal protein LP0 [K02941]
* 121034345: 60S acidic ribosomal protein P1-like [K02942]
* RPLP1 (121041916): 60S acidic ribosomal protein P1 [K02942]
* RPLP2 (121022829): large subunit ribosomal protein LP2 [K02943]
* 121032386: large subunit ribosomal protein LP2 [K02943]
* RPS10 (121029316): small subunit ribosomal protein S10e [K02947]
* RPS11 (121018779): small subunit ribosomal protein S11e [K02949]
* 121040498: small subunit ribosomal protein S11e [K02949]
* 121041913: small subunit ribosomal protein S13e [K02953]
* RPS13 (121043712): small subunit ribosomal protein S13e [K02953]
* RPS14 (121045094): small subunit ribosomal protein S14e [K02955]
* RPS15A (121019461): 40S ribosomal protein S15a [K02957]
* 121040830: 40S ribosomal protein S15a-like [K02957]
* 121013581: small subunit ribosomal protein S15e [K02958]
* RPS15 (121021315): small subunit ribosomal protein S15e [K02958]
* RPS16 (121011465): small subunit ribosomal protein S16e [K02960]
* 121016226: small subunit ribosomal protein S18e [K02964]
* RPS18 (121029281): small subunit ribosomal protein S18e [K02964]
* RPS19 (121018526): small subunit ribosomal protein S19e [K02966]
* RPS21 (121020008): small subunit ribosomal protein S21e [K02971]
* 121036088: small subunit ribosomal protein S21e [K02971]
* RPS23 (121013697): small subunit ribosomal protein S23e [K02973]
* 121029234: small subunit ribosomal protein S23e [K02973]
* RPS24 (121036843): 40S ribosomal protein S24 isoform X1 [K02974]
* RPS26 (121040946): small subunit ribosomal protein S26e [K02976]
* RPS27A (121016283): ubiquitin-40S ribosomal protein S27a [K02977]
* 121024997: LOW QUALITY PROTEIN: ubiquitin-40S ribosomal protein S27a-like [K02977]
* 121026147: ubiquitin-40S ribosomal protein S27a-like [K02977]
* RPS27L (121041803): 40S ribosomal protein S27-like isoform X1 [K02978]
* RPS28 (121013888): small subunit ribosomal protein S28e [K02979]
* 121030239: small subunit ribosomal protein S28e [K02979]
* 121015234: 40S ribosomal protein S29-like [K02980]
* RPS29 (121031720): 40S ribosomal protein S29 [K02980]
* 121016724: small subunit ribosomal protein S2e [K02981]
* RPS2 (121019696): small subunit ribosomal protein S2e [K02981]
* 121012087: small subunit ribosomal protein S30e [K02983]
* FAU (121023716): small subunit ribosomal protein S30e [K02983]
* 121013299: LOW QUALITY PROTEIN: 40S ribosomal protein S3a-like [K02984]
* RPS3 (121039289): small subunit ribosomal protein S3e [K02985]
* 121011682: 40S ribosomal protein S4-like [K02987]
* 121039916: 40S ribosomal protein S4-like [K02987]
* RPS5 (121023415): small subunit ribosomal protein S5e [K02989]
* 121020758: small subunit ribosomal protein S6e [K02991]
* 121024675: small subunit ribosomal protein S6e [K02991]
* RPS6 (121034508): 40S ribosomal protein S6 [K02991]
* 121037864: small subunit ribosomal protein S6e [K02991]
* 121027511: small subunit ribosomal protein S7e [K02993]
* RPS7 (121044045): small subunit ribosomal protein S7e [K02993]
* RPS8 (121027018): small subunit ribosomal protein S8e [K02995]
* 121044567: small subunit ribosomal protein S8e [K02995]
* RPS9 (121018848): small subunit ribosomal protein S9e [K02997]
* RPSA (121033486): small subunit ribosomal protein SAe [K02998]
* TNF (121022312): tumor necrosis factor [K03156]
* TNFRSF1A (121021982): tumor necrosis factor receptor superfamily member 1A isoform X1 [K03158]
* TRAF3 (121032321): TNF receptor-associated factor 3 isoform X1 [K03174]
* TRAF6 (121043535): TNF receptor-associated factor 6 [K03175; EC 2.3.2.27]
* VWF (121021991): von Willebrand factor [K03900]
* FGA (121028296): fibrinogen alpha chain [K03903]
* FGB (121028303): fibrinogen beta chain [K03904]
* FGG (121028250): fibrinogen gamma chain [K03905]
* F13B (121022417): coagulation factor XIII B chain isoform X1 [K03906]
* F13A1 (121020582): coagulation factor XIII A chain [K03917; EC 2.3.2.13]
* 121022332: complement C4-A-like isoform X1 [K03989]
* MBL2 (121036863): mannose-binding protein C [K03991]
* MASP1 (121034132): mannan-binding lectin serine protease 1 isoform X1 [K03992; EC 3.4.21.-]
* MASP2 (121020988): mannan-binding lectin serine protease 2 isoform X1 [K03993; EC 3.4.21.104]
* C5 (121034914): complement C5 [K03994]
* C6 (121044119): complement component C6 [K03995]
* C7 (121044092): complement component C7 isoform X1 [K03996]
* C8A (121027202): complement component C8 alpha chain [K03997]
* C8B (121027201): complement component C8 beta chain isoform X1 [K03998]
* C8G (121020262): complement component C8 gamma chain isoform X1 [K03999]
* C9 (121043895): complement component C9 [K04000]
* C3AR1 (121021953): C3a anaphylatoxin chemotactic receptor [K04009]
* C5AR1 (121018682): C5a anaphylatoxin chemotactic receptor 1 isoform X1 [K04010]
* AGTR1 (121033803): type-1 angiotensin II receptor [K04166]
* MAS1 (121013224): proto-oncogene Mas [K04303]
* EGFR (121017018): epidermal growth factor receptor [K04361; EC 2.7.10.1]
* MAPK3 (121022226): mitogen-activated protein kinase 3 [K04371; EC 2.7.11.24]
* MAPK1 (121023018): mitogen-activated protein kinase 1 [K04371; EC 2.7.11.24]
* FOS (121032071): proto-oncogene c-Fos [K04379]
* TAB2 (121013336): TGF-beta-activated kinase 1 and MAP3K7-binding protein 2 [K04404]
* MAP3K7 (121029788): mitogen-activated protein kinase kinase kinase 7 isoform X1 [K04427; EC 2.7.11.25]
* MAPK9 (121010516): mitogen-activated protein kinase 9 isoform X1 [K04440; EC 2.7.11.24]
* MAPK10 (121033019): mitogen-activated protein kinase 10 isoform X1 [K04440; EC 2.7.11.24]
* MAPK8 (121036923): mitogen-activated protein kinase 8 isoform X1 [K04440; EC 2.7.11.24]
* MAPK11 (121024845): mitogen-activated protein kinase 11 [K04441; EC 2.7.11.24]
* MAPK14 (121029354): mitogen-activated protein kinase 14 isoform X1 [K04441; EC 2.7.11.24]
* MAPK13 (121029356): mitogen-activated protein kinase 13 isoform X1 [K04441; EC 2.7.11.24]
* MAPK12 (121040120): mitogen-activated protein kinase 12 [K04441; EC 2.7.11.24]
* JUN (121027214): transcription factor AP-1 [K04448]
* CHUK (121037105): inhibitor of nuclear factor kappa-B kinase subunit alpha isoform X1 [K04467; EC 2.7.11.10]
* IL1B (121044460): interleukin-1 beta [K04519]
* STAT3 (121045024): signal transducer and activator of transcription 3 isoform X1 [K04692]
* IRF9 (121031553): interferon regulatory factor 9 isoform X1 [K04693]
* MYD88 (121033462): myeloid differentiation primary response protein MyD88 [K04729]
* IRAK1 (121025099): interleukin-1 receptor-associated kinase 1 isoform X1 [K04730; EC 2.7.11.1]
* IRAK4 (121038701): interleukin-1 receptor-associated kinase 4 isoform X1 [K04733; EC 2.7.11.1]
* NFKBIA (121031656): NF-kappa-B inhibitor alpha [K04734]
* RELA (121023959): transcription factor p65 [K04735]
* IL6R (121015466): interleukin-6 receptor subunit alpha [K05055]
* IL6ST (121015786): interleukin-6 receptor subunit beta isoform X1 [K05060]
* IFNAR1 (121035993): LOW QUALITY PROTEIN: interferon alpha/beta receptor 1 [K05130]
* IFNAR2 (121035995): interferon alpha/beta receptor 2 isoform X1 [K05131]
* TLR3 (121039706): toll-like receptor 3 [K05401]
* TLR7 (121025163): toll-like receptor 7 [K05404]
* IL6 (121028638): interleukin-6 isoform X1 [K05405]
* IL12A (121033922): interleukin-12 subunit alpha isoform X1 [K05406]
* TBK1 (121040822): serine/threonine-protein kinase TBK1 isoform X1 [K05410; EC 2.7.11.10]
* IRF3 (121018789): interferon regulatory factor 3 isoform X1 [K05411]
* 121034395: interferon alpha [K05414]
* 121035166: interferon alpha [K05414]
* 121034394: interferon beta [K05415]
* CSF3 (121044924): granulocyte colony-stimulating factor [K05423]
* IL12B (121010131): interleukin-12 subunit beta isoform X1 [K05425]
* CSF2 (121010878): granulocyte-macrophage colony-stimulating factor [K05427]
* IL2 (121030128): interleukin-2 [K05429]
* SYK (121013735): tyrosine-protein kinase SYK isoform X1 [K05855; EC 2.7.10.2]
* PLCG2 (121009974): 1-phosphatidylinositol 4,5-bisphosphate phosphodiesterase gamma-2 [K05859; EC 3.1.4.11]
* ADAM17 (121044072): disintegrin and metalloproteinase domain-containing protein 17 isoform X1 [K06059; EC 3.4.24.86]
* SELP (121014959): selectin, platelet [K06496]
* NRP1 (121014625): neuropilin 1 [K06724]
* IKBKB (121012848): inhibitor of nuclear factor kappa-B kinase subunit beta isoform X1 [K07209; EC 2.7.11.10]
* IKBKG (121025049): NF-kappa-B essential modulator isoform X1 [K07210]
* IKBKE (121021584): inhibitor of nuclear factor kappa-B kinase subunit epsilon isoform X1 [K07211; EC 2.7.11.10]
* HBEGF (121010805): proheparin-binding EGF-like growth factor [K08523]
* TMPRSS2 (121035917): transmembrane protease serine 2 [K09633; EC 3.4.21.122]
* ACE2 (121025614): angiotensin-converting enzyme 2 isoform X1 [K09708; EC 3.4.17.23]
* 121034438: interleukin 8 [K10030]
* CXCL8 (121034479): interleukin-8 [K10030]
* 121026443: toll-like receptor 2 [K10159]
* 121026463: toll-like receptor 2 [K10159]
* TLR4 (121034896): toll-like receptor 4 isoform X1 [K10160]
* TLR8 (121025162): toll-like receptor 8 [K10170]
* JAK1 (121027253): tyrosine-protein kinase JAK1 [K11217; EC 2.7.10.2]
* TYK2 (121013973): non-receptor tyrosine-protein kinase TYK2 [K11219; EC 2.7.10.2]
* STAT1 (121030838): signal transducer and activator of transcription 1-alpha/beta [K11220]
* STAT2 (121040920): signal transducer and activator of transcription 2 isoform X1 [K11221]
* ISG15 (121018837): ubiquitin-like protein ISG15 [K12159]
* RIGI (121034557): antiviral innate immune response receptor RIG-I isoform X1 [K12646; EC 5.6.2.6]
* IFIH1 (121030621): interferon-induced helicase C domain-containing protein 1 isoform X1 [K12647; EC 5.6.2.6]
* MAVS (121012443): mitochondrial antiviral-signaling protein isoform X1 [K12648]
* STING1 (121010787): stimulator of interferon genes protein isoform X1 [K12654]
* CXCL10 (121034105): C-X-C motif chemokine 10 [K12671]
* NLRP3 (121016703): NACHT, LRR and PYD domains-containing protein 3 [K12800]
* ADAR (121015666): double-stranded RNA-specific adenosine deaminase isoform X1 [K12968; EC 3.5.4.37]
* OAS3 (121010306): 2'-5'-oligoadenylate synthase 3 isoform X1 [K14216; EC 2.7.7.84]
* OAS2 (121010310): 2'-5'-oligoadenylate synthase 2 [K14216; EC 2.7.7.84]
* OAS1 (121010317): 2'-5'-oligoadenylate synthase 1 [K14216; EC 2.7.7.84]
* 121017130: C-C motif chemokine 2 [K14624]
* MX1 (121035919): LOW QUALITY PROTEIN: interferon-induced GTP-binding protein Mx1 [K14754]
* EIF2AK2 (121044344): interferon-induced, double-stranded RNA-activated protein kinase isoform X1 [K16195; EC 2.7.11.1]
* CGAS (121029669): cyclic GMP-AMP synthase [K17834; EC 2.7.7.86]
* PRKCB (121019369): protein kinase C beta type isoform X1 [K19662; EC 2.7.11.13]
* PRKCG (121018827): protein kinase C gamma type isoform X1 [K19663; EC 2.7.11.13]
* CYBB (121026003): cytochrome b-245 heavy chain [K21421; EC 1.-.-.-]
